Tetrahydrofolate interconversion in Bodo saltans

Class: One-carbon metabolism. Proteins placed by automatic annotation (unreviewed entries).

Member: glycine hydroxymethyltransferase (EC 2.1.2.1). Genes: BSAL_59695 (A0A0S4IKW4), BSAL_04645 (A0A0S4IVF6), BSAL_37060 (A0A0S4JPH2)
  (6R)-5,10-methylene-5,6,7,8-tetrahydrofolate + glycine + H2O = (6S)-5,6,7,8-tetrahydrofolate + L-serine [RHEA:15481]
Other members. Genes: BSAL_55070 (A0A0S4IIW4), BSAL_59685 (A0A0S4IQK3), BSAL_68130 (A0A0S4IQL6), BSAL_25845 (A0A0S4JFQ4)
